Thhalv10008054m.g targets
Eutrema salsugineum, PlantRegMap

Method: promoter scan with the factor's binding motif, no further support

Genes with the motif in their promoter (330):
Thhalv10006685m.g, Thhalv10011067m.g, Thhalv10021739m.g, Thhalv10023882m.g, Thhalv10018757m.g, Thhalv10010747m.g, Thhalv10026780m.g, Thhalv10016955m.g, Thhalv10014979m.g, Thhalv10026375m.g, Thhalv10016826m.g, Thhalv10005263m.g, Thhalv10003332m.g, Thhalv10028656m.g, Thhalv10021153m.g, Thhalv10019312m.g, Thhalv10019029m.g, Thhalv10019732m.g, Thhalv10007774m.g, Thhalv10011287m.g, Thhalv10001023m.g, Thhalv10018128m.g, Thhalv10012244m.g, Thhalv10002359m.g, Thhalv10013804m.g,
Thhalv10025048m.g, Thhalv10020012m.g, Thhalv10018548m.g, Thhalv10003628m.g, Thhalv10010537m.g, Thhalv10021938m.g, Thhalv10020493m.g, Thhalv10026700m.g, Thhalv10028855m.g, Thhalv10025518m.g, Thhalv10011997m.g, Thhalv10020113m.g, Thhalv10008153m.g, Thhalv10028653m.g, Thhalv10009398m.g, Thhalv10013122m.g, Thhalv10007704m.g, Thhalv10016737m.g, Thhalv10002738m.g, Thhalv10007545m.g, Thhalv10018246m.g, Thhalv10020391m.g, Thhalv10023005m.g, Thhalv10003988m.g, Thhalv10005607m.g,
Thhalv10022872m.g, Thhalv10012443m.g, Thhalv10013642m.g, Thhalv10024471m.g, Thhalv10006531m.g, Thhalv10002472m.g, Thhalv10004351m.g, Thhalv10014192m.g, Thhalv10004431m.g, Thhalv10008768m.g, Thhalv10020563m.g, Thhalv10014692m.g, Thhalv10001715m.g, Thhalv10016455m.g, Thhalv10004534m.g, Thhalv10026960m.g, Thhalv10023800m.g, Thhalv10016445m.g, Thhalv10011668m.g, Thhalv10002978m.g, Thhalv10000613m.g, Thhalv10011727m.g, Thhalv10021061m.g, Thhalv10009760m.g, Thhalv10003966m.g,
Thhalv10002951m.g, Thhalv10005455m.g, Thhalv10010427m.g, Thhalv10012126m.g, Thhalv10023996m.g, Thhalv10011398m.g, Thhalv10017199m.g, Thhalv10001984m.g, Thhalv10025467m.g, Thhalv10006586m.g, Thhalv10003214m.g, Thhalv10016524m.g, Thhalv10021928m.g, Thhalv10019696m.g, Thhalv10023484m.g, Thhalv10028510m.g, Thhalv10023157m.g, Thhalv10007699m.g, Thhalv10029409m.g, Thhalv10011573m.g, Thhalv10023282m.g, Thhalv10009616m.g, Thhalv10001139m.g, Thhalv10019686m.g, Thhalv10004065m.g,
Thhalv10003334m.g, Thhalv10009818m.g, Thhalv10019221m.g, Thhalv10010326m.g, Thhalv10024634m.g, Thhalv10021391m.g, Thhalv10028180m.g, Thhalv10025874m.g, Thhalv10011620m.g, Thhalv10027388m.g, Thhalv10011452m.g, Thhalv10003804m.g, Thhalv10028000m.g, Thhalv10009229m.g, Thhalv10011363m.g, Thhalv10010620m.g, Thhalv10020408m.g, Thhalv10004957m.g, Thhalv10024339m.g, Thhalv10020112m.g, Thhalv10013737m.g, Thhalv10025178m.g, Thhalv10006470m.g, Thhalv10014713m.g, Thhalv10015701m.g,
Thhalv10019987m.g, Thhalv10010409m.g, Thhalv10011894m.g, Thhalv10008718m.g, Thhalv10012131m.g, Thhalv10024005m.g, Thhalv10017137m.g, Thhalv10021843m.g, Thhalv10023578m.g, Thhalv10024022m.g, Thhalv10001183m.g, Thhalv10011449m.g, Thhalv10012535m.g, Thhalv10022411m.g, Thhalv10027597m.g, Thhalv10028347m.g, Thhalv10016110m.g, Thhalv10020510m.g, Thhalv10022439m.g, Thhalv10020210m.g, Thhalv10000194m.g, Thhalv10003686m.g, Thhalv10004087m.g, Thhalv10022593m.g, Thhalv10017993m.g,
Thhalv10027673m.g, Thhalv10024312m.g, Thhalv10011414m.g, Thhalv10020174m.g, Thhalv10020350m.g, Thhalv10001560m.g, Thhalv10008537m.g, Thhalv10016425m.g, Thhalv10023613m.g, Thhalv10007714m.g, Thhalv10027680m.g, Thhalv10010440m.g, Thhalv10029424m.g, Thhalv10019839m.g, Thhalv10001027m.g, Thhalv10004617m.g, Thhalv10023848m.g, Thhalv10028818m.g, Thhalv10004834m.g, Thhalv10014836m.g, Thhalv10022685m.g, Thhalv10022042m.g, Thhalv10029355m.g, Thhalv10028524m.g, Thhalv10005357m.g,
Thhalv10007204m.g, Thhalv10005820m.g, Thhalv10010957m.g, Thhalv10020730m.g, Thhalv10020864m.g, Thhalv10028959m.g, Thhalv10023532m.g, Thhalv10024423m.g, Thhalv10003540m.g, Thhalv10012888m.g, Thhalv10009391m.g, Thhalv10013649m.g, Thhalv10022666m.g, Thhalv10014668m.g, Thhalv10017966m.g, Thhalv10028986m.g, Thhalv10006091m.g, Thhalv10026489m.g, Thhalv10025902m.g, Thhalv10008080m.g, Thhalv10006457m.g, Thhalv10013550m.g, Thhalv10018159m.g, Thhalv10000648m.g, Thhalv10015422m.g,
Thhalv10015510m.g, Thhalv10009702m.g, Thhalv10026472m.g, Thhalv10015233m.g, Thhalv10016553m.g, Thhalv10016736m.g, Thhalv10021308m.g, Thhalv10002502m.g, Thhalv10014185m.g, Thhalv10007978m.g, Thhalv10024721m.g, Thhalv10020132m.g, Thhalv10027691m.g, Thhalv10023352m.g, Thhalv10014231m.g, Thhalv10021688m.g, Thhalv10012025m.g, Thhalv10010366m.g, Thhalv10001762m.g, Thhalv10001571m.g, Thhalv10015583m.g, Thhalv10009868m.g, Thhalv10027963m.g, Thhalv10028609m.g, Thhalv10011599m.g,
Thhalv10004094m.g, Thhalv10020176m.g, Thhalv10001666m.g, Thhalv10029202m.g, Thhalv10013202m.g, Thhalv10008264m.g, Thhalv10026328m.g, Thhalv10029211m.g, Thhalv10007239m.g, Thhalv10005213m.g, Thhalv10000915m.g, Thhalv10006975m.g, Thhalv10002767m.g, Thhalv10015687m.g, Thhalv10011366m.g, Thhalv10025271m.g, Thhalv10025270m.g, Thhalv10006096m.g, Thhalv10008695m.g, Thhalv10005739m.g, Thhalv10009010m.g, Thhalv10002274m.g, Thhalv10025579m.g, Thhalv10024003m.g, Thhalv10022890m.g,
Thhalv10022752m.g, Thhalv10025710m.g, Thhalv10027518m.g, Thhalv10026521m.g, Thhalv10005326m.g, Thhalv10022797m.g, Thhalv10029295m.g, Thhalv10016021m.g, Thhalv10006813m.g, Thhalv10003004m.g, Thhalv10017918m.g, Thhalv10026783m.g, Thhalv10008749m.g, Thhalv10007606m.g, Thhalv10016322m.g, Thhalv10016003m.g, Thhalv10017235m.g, Thhalv10026728m.g, Thhalv10001423m.g, Thhalv10014719m.g, Thhalv10002143m.g, Thhalv10018457m.g, Thhalv10010307m.g, Thhalv10001854m.g, Thhalv10027374m.g,
Thhalv10022021m.g, Thhalv10019713m.g, Thhalv10022158m.g, Thhalv10007429m.g, Thhalv10026559m.g, Thhalv10005829m.g, Thhalv10012605m.g, Thhalv10023835m.g, Thhalv10001859m.g, Thhalv10022313m.g, Thhalv10012211m.g, Thhalv10023322m.g, Thhalv10019610m.g, Thhalv10002719m.g, Thhalv10002116m.g, Thhalv10023802m.g, Thhalv10019843m.g, Thhalv10005537m.g, Thhalv10015884m.g, Thhalv10012313m.g, Thhalv10023540m.g, Thhalv10015351m.g, Thhalv10012271m.g, Thhalv10004287m.g, Thhalv10027695m.g,
Thhalv10017011m.g, Thhalv10013797m.g, Thhalv10014782m.g, Thhalv10007616m.g, Thhalv10003343m.g, Thhalv10010225m.g, Thhalv10026372m.g, Thhalv10018502m.g, Thhalv10017830m.g, Thhalv10028339m.g, Thhalv10029142m.g, Thhalv10002838m.g, Thhalv10019264m.g, Thhalv10014702m.g, Thhalv10017031m.g, Thhalv10028014m.g, Thhalv10018582m.g, Thhalv10022600m.g, Thhalv10027026m.g, Thhalv10002261m.g, Thhalv10009762m.g, Thhalv10002354m.g, Thhalv10010496m.g, Thhalv10007949m.g, Thhalv10011370m.g,
Thhalv10025287m.g, Thhalv10023730m.g, Thhalv10011157m.g, Thhalv10022616m.g, Thhalv10024036m.g
